Autophagy - other - Leishmania sp. Namibia
KEGG pathway lein04136
Organism: Leishmania sp. Namibia (Eukaryotes > Protists > Euglenozoa > Kinetoplasts)
The steps and any description are KEGG's general ones. This genome's genes are matched to them by orthology.
Class: Cellular Processes > Transport and catabolism

[Interactions and regulation (reference wiring, genes placed by orthology)]
  JIQ42_04879/JIQ42_05736 activates 1-Phosphatidyl-D-myo-inositol by phosphorylation.
  JIQ42_02565 activates JIQ42_07106.
  JIQ42_02565 inhibits the complex of JIQ42_07106 + Phosphatidylethanolamine.
  JIQ42_06525 activates JIQ42_07106.
  JIQ42_01821 activates JIQ42_07106.

[Genes]
  JIQ42_04879 (94188527): phosphatidylinositol 3-kinase [K00914; EC 2.7.1.137]
  JIQ42_05736 (94189358): phosphatidylinositol 3-kinase [K00914; EC 2.7.1.137]
  JIQ42_04540 (94188198): serine/threonine-protein phosphatase 2A catalytic subunit [K04382; EC 3.1.3.16]
  JIQ42_07561 (94191143): serine/threonine-protein phosphatase 2A catalytic subunit [K04382; EC 3.1.3.16]
  JIQ42_00684 (94184445): serine/threonine-protein kinase mTOR [K07203; EC 2.7.11.1]
  JIQ42_01730 (94185467): serine/threonine-protein kinase mTOR [K07203; EC 2.7.11.1]
  JIQ42_01776 (94185512): serine/threonine-protein kinase mTOR [K07203; EC 2.7.11.1]
  JIQ42_03147 (94186834): phosphoinositide-3-kinase, regulatory subunit 4 [K08333; EC 2.7.11.1]
  JIQ42_06525 (94190133): ubiquitin-like modifier-activating enzyme ATG7 [K08337]
  JIQ42_07106 (94190701): GABA(A) receptor-associated protein [K08341]
  JIQ42_02565 (94186284): cysteine protease ATG4 [K08342; EC 3.4.22.-]
  JIQ42_01821 (94185556): ubiquitin-like-conjugating enzyme ATG3 [K08343]
  JIQ42_04001 (94187669): autophagy-related protein 9 [K17907]
